Organism: Eulacestoma nigropectus. Proteins placed by automatic annotation (unreviewed entries).

Sub-pathway: phosphatidylcholine from phosphocholine
Step 1 of 2: choline-phosphate cytidylyltransferase (EC 2.7.7.15). Genes: Pcyt1b (EULNIG_R14985, A0A7K8CKI7), Pcyt1a (EULNIG_R04746, A0A7K8D8V6)
  phosphocholine + CTP + H(+) = CDP-choline + diphosphate [RHEA:18997]

Not placed at a step:
Member. Genes: Pemt (EULNIG_R03770, A0A7K8DNH4)
  1,2-di-(9Z,12Z,15Z-octadecatrienoyl)-sn-glycero-3-phospho-N,N-dimethylethanolamine + S-adenosyl-L-methionine = 1,2-di-(9Z,12Z,15Z-octadecatrienoyl)-sn-glycero-3-phosphocholine + S-adenosyl-L-homocysteine + H(+) [RHEA:70759]
  1-hexadecanoyl-2-(4Z,7Z,10Z,13Z,16Z,19Z-docosahexaenoyl)-sn-glycero-3-phospho-N,N-dimethylethanolamine + S-adenosyl-L-methionine = 1-hexadecanoyl-2-(4Z,7Z,10Z,13Z,16Z,19Z-docosahexaenoyl)-sn-glycero-3-phosphocholine + S-adenosyl-L-homocysteine + H(+) [RHEA:70771]
  1,2-di-(9Z,12Z,15Z-octadecatrienoyl)-sn-glycero-3-phospho-N-methylethanolamine + S-adenosyl-L-methionine = 1,2-di-(9Z,12Z,15Z-octadecatrienoyl)-sn-glycero-3-phospho-N,N-dimethylethanolamine + S-adenosyl-L-homocysteine + H(+) [RHEA:70755]
  1,2-di-(9Z-octadecenoyl)-sn-glycero-3-phosphoethanolamine + S-adenosyl-L-methionine = 1,2-di-(9Z-octadecenoyl)-sn-glycero-3-phospho-N-methylethanolamine + S-adenosyl-L-homocysteine + H(+) [RHEA:70619]
  1,2-di-(9Z-octadecenoyl)-sn-glycero-3-phospho-N,N-dimethylethanolamine + S-adenosyl-L-methionine = 1,2-di-(9Z-octadecenoyl)-sn-glycero-3-phosphocholine + S-adenosyl-L-homocysteine + H(+) [RHEA:70623]
  1,2-di-(9Z,12Z-octadecadienoyl)-sn-glycero-3-phosphoethanolamine + S-adenosyl-L-methionine = 1,2-di-(9Z,12Z-octadecadienoyl)-sn-glycero-3-phospho-N-methylethanolamine + S-adenosyl-L-homocysteine + H(+) [RHEA:70739]
  1,2-di-(9Z,12Z,15Z-octadecatrienoyl)-sn-glycero-3-phosphoethanolamine + S-adenosyl-L-methionine = 1,2-di-(9Z,12Z,15Z-octadecatrienoyl)-sn-glycero-3-phospho-N-methylethanolamine + S-adenosyl-L-homocysteine + H(+) [RHEA:70751]
  1,2-di-(9Z,12Z-octadecadienoyl)-sn-glycero-3-phospho-N,N-dimethylethanolamine + S-adenosyl-L-methionine = 1,2-di-(9Z,12Z-octadecadienoyl)-sn-glycero-3-phosphocholine + S-adenosyl-L-homocysteine + H(+) [RHEA:70747]
  1,2-di-(9Z-octadecenoyl)-sn-glycero-3-phospho-N-methylethanolamine + S-adenosyl-L-methionine = 1,2-di-(9Z-octadecenoyl)-sn-glycero-3-phospho-N,N-dimethylethanolamine + S-adenosyl-L-homocysteine + H(+) [RHEA:46112]
  1-hexadecanoyl-2-(4Z,7Z,10Z,13Z,16Z,19Z-docosahexaenoyl)-sn-glycero-3-phosphoethanolamine + S-adenosyl-L-methionine = 1-hexadecanoyl-2-(4Z,7Z,10Z,13Z,16Z,19Z-docosahexaenoyl)-sn-glycero-3-phospho-N-methylethanolamine + S-adenosyl-L-homocysteine + H(+) [RHEA:70763]
  1,2-di-(9Z,12Z-octadecadienoyl)-sn-glycero-3-phospho-N-methylethanolamine + S-adenosyl-L-methionine = 1,2-di-(9Z,12Z-octadecadienoyl)-sn-glycero-3-phospho-N,N-dimethylethanolamine + S-adenosyl-L-homocysteine + H(+) [RHEA:70743]
  1-hexadecanoyl-2-(4Z,7Z,10Z,13Z,16Z,19Z-docosahexaenoyl)-sn-glycero-3-phospho-N-methylethanolamine + S-adenosyl-L-methionine = 1-hexadecanoyl-2-(4Z,7Z,10Z,13Z,16Z,19Z-docosahexaenoyl)-sn-glycero-3-phospho-N,N-dimethylethanolamine + S-adenosyl-L-homocysteine + H(+) [RHEA:70767]

Pathway: phosphatidylcholine biosynthesis (phospholipid metabolism) in Eulacestoma nigropectus.
